# DNA damage response > nonhomologous end-joining (NHEJ) repair > protein ADP-ribosyltransferase (PARP3)

Organism: Cardamine hirsuta
Source: MapMan bin assignment (PLAZA 5.0)

Genes assigned to this bin (1):
- CARHR191060

Identifier: 14.4.4
Parent bin: DNA damage response > nonhomologous end-joining (NHEJ) repair
